Hydrogen sulfide biosynthesis in Niallia taxi

Class: Sulfur metabolism. Proteins placed by automatic annotation (unreviewed entries).

Sub-pathway: sulfite from sulfate
Step 1 of 3: sulfate adenylyltransferase (EC 2.7.7.4). Genes: sat (EM808_21535, A0A437K5V4)
  sulfate + ATP + H(+) = adenosine 5'-phosphosulfate + diphosphate [RHEA:18133]
Step 2 of 3: adenylyl-sulfate kinase (EC 2.7.1.25). Genes: cysC (EM808_21540, A0A3S2TS26)
  adenosine 5'-phosphosulfate + ATP = 3'-phosphoadenylyl sulfate + ADP + H(+) [RHEA:24152]

Sub-pathway: hydrogen sulfide from sulfite (NADPH route)
Step 1 of 1: assimilatory sulfite reductase (NADPH) (EC 1.8.1.2). Genes: cysI (EM808_21495, A0A3S2UDD0)
  hydrogen sulfide + 3 NADP(+) + 3 H2O = sulfite + 3 NADPH + 4 H(+) [RHEA:13801]
